Upstream protein: BMP4
Organism: Homo sapiens
Modification: phosphorylation
Evidence: text mining, prediction, high-throughput screens or automatic expansion of pathway diagrams; not curated as such by hand; the effect may be indirect
Protein name: Bone morphogenetic protein 4

Proteins and sites reported downstream:
- ACACA: Ser80 [REACH, Sparser; PMID 27524617]
- SMAD1: Ser206 [Sparser; PMID 29780169]
- STAT3: Ser727 [REACH; PMID 12796477]